Metabolism of xenobiotics by cytochrome P450 in Paraclostridium dentum
Subsystem of 2662455.3 (emmamglass/ProbioticsAndWomensHealth), a genome-scale metabolic model of Paraclostridium dentum. It holds 19 reactions and 2 genes.
The model file names no subsystems; reactions are grouped by the subsystem or pathway that their identifiers have in BiGG, VMH, KEGG or MetaCyc, so a group may be only a fragment of its pathway.
Identifiers like abs:AZOBR_p1130155 are KEGG genes, often of other species, which seem to stand in for this genome's matching genes.

reaction | equation | compartment | EC | gene rule | PMID
rxn16246_c: glutathione-S-transferase | 2,3-Epoxyaflatoxin B1 + GSH ⇌ Aflatoxin B1exo-8,9-epoxide-GSH | cytosol | 2.5.1.18 | abs:AZOBR_p1130155 or hcs:FF32_02025 | -
rxn04895_c: 1,1-Dichloroethylene-Epoxide:Glutathione S-(Chloroepoxyethyl)Transferase [2-(S-Glutathionyl)Acetyl-Chloride-Forming] | 2,2-Dichlorooxirane + GSH ⇌ 2-(S-Glutathionyl)acetyl chloride + Cl- + H+ | cytosol | 2.5.1.18 | abs:AZOBR_p1130155 or hcs:FF32_02025 | -
rxn04903_c: Trichloroethene:Glutathione S-(1,2-Dichlorovinyl)Transferase | TCE + GSH ⇌ DCVG + H+ + Cl- | cytosol | 2.5.1.18 | abs:AZOBR_p1130155 or hcs:FF32_02025 | -
rxn07181_c: 2-(S-Glutathionyl)Acetyl-Chloride:Glutathione 2-(S-Glutathionyl)Acetyltransferase | GSH + 2-(S-Glutathionyl)acetyl chloride ⇌ 2-(S-Glutathionyl)acetyl glutathione + H+ + Cl- | cytosol | 2.5.1.18 | abs:AZOBR_p1130155 or hcs:FF32_02025 | -
rxn04896_c: Chloroacetyl-Chloride:Glutathione S-Chloroacetyltransferase | Chloroacetyl chloride + GSH ⇌ S-(2-Chloroacetyl)glutathione + H+ + Cl- | cytosol | 2.5.1.18 | abs:AZOBR_p1130155 or hcs:FF32_02025 | -
rxn04832_c: 1-Nitro-5-Hydroxy-6-Glutathionyl-5,6-Dihydronaphthalene Glutathione-Lyase (Epoxide-Forming) | 1-Nitronaphthalene-5,6-oxide + GSH ⇌ 1-Nitro-5-hydroxy-6-glutathionyl-5,6-dihydronaphthalene | cytosol | 2.5.1.18 | abs:AZOBR_p1130155 or hcs:FF32_02025 | -
rxn04830_c: 1-Nitro-7-Hydroxy-8-Glutathionyl-7,8-Dihydronaphthalene Glutathione-Lyase (Epoxide-Forming) | 1-Nitronaphthalene-7,8-oxide + GSH ⇌ 1-Nitro-7-hydroxy-8-glutathionyl-7,8-dihydronaphthalene | cytosol | 2.5.1.18 | abs:AZOBR_p1130155 or hcs:FF32_02025 | -
rxn04873_c: 2,3-Dihydro-2-S-Glutathionyl-3-Hydroxy Bromobenzene Glutathione-Lyase (Epoxide-Forming) | Bromobenzene-2,3-oxide + GSH ⇌ 2,3-Dihydro-2-S-glutathionyl-3-hydroxy bromobenzene | cytosol | 2.5.1.18 | abs:AZOBR_p1130155 or hcs:FF32_02025 | -
rxn15652_c: 7,8-dihydro-7-hydroxy-8-S-glutathionyl-benzo[a]pyrene hydrolase | Benzo[a]pyrene-cis-7,8-dihydrodiol + GSH ⇌ 7,8-Dihydro-7-hydroxy-8-S-glutathionyl-benzo[a]pyrene + H2O | cytosol | 2.5.1.18 | abs:AZOBR_p1130155 or hcs:FF32_02025 | -
rxn04811_c: (1S)-Hydroxy-(2S)-Glutathionyl-1,2-Dihydronaphthalene Glutathione-Lyase (Epoxide-Forming) | (1S,2R)-Naphthalene epoxide + GSH ⇌ (1S)-Hydroxy-(2S)-glutathionyl-1,2-dihydronaphthalene | cytosol | 2.5.1.18 | abs:AZOBR_p1130155 or hcs:FF32_02025 | -
rxn04894_c: S-(2,2-Dichloro-1-Hydroxy)Ethyl-Glutathione 2,2-Dichloroacetaldehyde-Lyase (Glutathione-Forming) | 2,2-Dichloroacetaldehyde + GSH ⇌ S-(2,2-Dichloro-1-hydroxy)ethyl glutathione | cytosol | 2.5.1.18 | abs:AZOBR_p1130155 or hcs:FF32_02025 | -
rxn04886_c: 4,5-Dihydro-4-Hydroxy-5-S-Glutathionyl-Benzo[A]Pyrene Glutathione-Lyase (Epoxide-Forming) | Benzo[a]pyrene-4,5-oxide + GSH ⇌ 4,5-Dihydro-4-hydroxy-5-S-glutathionyl-benzo[a]pyrene | cytosol | 2.5.1.18 | abs:AZOBR_p1130155 or hcs:FF32_02025 | -
rxn31883_c: 2-Bromoacetaldehyde:Glutathione S-(Formylmethyl)Transferase | 2-Bromoacetaldehyde + GSH ⇌ HBr + S-(Formylmethyl)glutathione + H+ | cytosol | 2.5.1.18 | abs:AZOBR_p1130155 or hcs:FF32_02025 | -
rxn32152_c: 1,2-Dibromoethane:Glutathione Ethylenetransferase | 1,2-Dibromoethane + GSH ⇌ Glutathione episulfonium ion + H+ + 2 HBr | cytosol | 2.5.1.18 | abs:AZOBR_p1130155 or hcs:FF32_02025 | -
rxn04810_c: (1R)-Glutathionyl-(2R)-Hydroxy-1,2-Dihydronaphthalene Glutathione-Lyase (Epoxide-Forming) | GSH + (1S,2R)-Naphthalene epoxide ⇌ (1R)-Glutathionyl-(2R)-hydroxy-1,2-dihydronaphthalene | cytosol | 2.5.1.18 | abs:AZOBR_p1130155 or hcs:FF32_02025 | -
rxn04872_c: 3,4-Dihydro-3-Hydroxy-4-S-Glutathionyl Bromobenzene Glutathione-Lyase (Epoxide-Forming) | Bromobenzene-3,4-oxide + GSH ⇌ 3,4-Dihydro-3-hydroxy-4-S-glutathionyl bromobenzene | cytosol | 2.5.1.18 | abs:AZOBR_p1130155 or hcs:FF32_02025 | -
rxn04833_c: 1-Nitro-5-Glutathionyl-6-Hydroxy-5,6-Dihydronaphthalene Glutathione-Lyase (Epoxide-Forming) | GSH + 1-Nitronaphthalene-5,6-oxide ⇌ 1-Nitro-5-glutathionyl-6-hydroxy-5,6-dihydronaphthalene | cytosol | 2.5.1.18 | abs:AZOBR_p1130155 or hcs:FF32_02025 | -
rxn04809_c: (1R)-Hydroxy-(2R)-Glutathionyl-1,2-Dihydronaphthalene Glutathione-Lyase (Epoxide-Forming) | (1R,2S)-Naphthalene epoxide + GSH ⇌ (1R)-Hydroxy-(2R)-glutathionyl-1,2-dihydronaphthalene | cytosol | 2.5.1.18 | abs:AZOBR_p1130155 or hcs:FF32_02025 | -
rxn04831_c: 1-Nitro-7-Glutathionyl-8-Hydroxy-7,8-Dihydronaphthalene Glutathione-Lyase (Epoxide-Forming) | GSH + 1-Nitronaphthalene-7,8-oxide ⇌ 1-Nitro-7-glutathionyl-8-hydroxy-7,8-dihydronaphthalene | cytosol | 2.5.1.18 | abs:AZOBR_p1130155 or hcs:FF32_02025 | -